Organism: Malus domestica
Source: MapMan bin assignment (PLAZA 5.0)

Genes assigned to this bin (1):
- MD13G1021700

MapMan bin: Photosynthesis > photophosphorylation > chlororespiration > NADH dehydrogenase-like (NDH) complex > assembly and maintenance > assembly factor (CRR3)
Identifier: 1.1.8.1.6.4
Parent bin: Photosynthesis > photophosphorylation > chlororespiration > NADH dehydrogenase-like (NDH) complex > assembly and maintenance
